Organism: Aspergillus candidus. Proteins placed by automatic annotation (unreviewed entries).

Sub-pathway: D-ribose 5-phosphate from beta-D-ribopyranose
Step 2 of 2: ribokinase (EC 2.7.1.15). Genes: BDW47DRAFT_98143 (A0A2I2FNQ3)
  D-ribose + ATP = D-ribose 5-phosphate + ADP + H(+) [RHEA:13697]

Pathway: D-ribose degradation (carbohydrate metabolism) in Aspergillus candidus.
